phytyl diphosphate biosynthesis

Organism: Oryza rufipogon
Source: OrufipogonCyc enzyme list, placed on PMN pathways by enzyme name (computationally predicted pathway/genome database)

Reactions in order:
1. geranylgeranyl diphosphate + NADPH + H+ => dihydrogeranylgeranyl diphosphate + NADP+ (EC 1.3.1; RXN-7658)
   enzyme: geranylgeranyl diphosphate reductase, encoded by ORUFI02G34000, ORUFI01G11330
2. dihydrogeranylgeranyl diphosphate + NADPH + H+ => tetrahydrogeranylgeranyl diphosphate + NADP+ (EC 1.3.1; RXN-7659)
   enzyme: dihydrogeranylgeranyl diphosphate reductase, encoded by ORUFI02G34000, ORUFI01G11330
3. tetrahydrogeranylgeranyl diphosphate + NADPH + H+ => phytyl diphosphate + NADP+ (EC 1.3.1; RXN-7660)
   enzyme: tetrahydrogeranylgeranyl diphosphate reductase, encoded by ORUFI02G34000, ORUFI01G11330

Genes (2): ORUFI02G34000, ORUFI01G11330

Identifier: PWY-5063
Synonyms: phytyl pyrophosphate biosynthesis; phytyl-PP biosynthesis
Pathway class: Phytyl Diphosphate Biosynthesis
Part of: superpathway of phylloquinol biosynthesis
Linked pathways: phytyl diphosphate -> chlorophyll a biosynthesis I -> vitamin E biosynthesis (tocopherols) -> phylloquinol biosynthesis
Evidence in the reference record: author statement, computational
References: PMID 15568974

Summary (from the reference record of this pathway):
General information: The phytyl chain is an essential component in the structure of the diverse group of prenyllipids such as chlorophylls, tocopherols and phylloquinone [PMID 9492312]. The phytyl chain allows for the insertion of those compounds into the hydrophobic core of membranes such as the plastid membrane of chloroplasts and etioplasts. Two date, in the case of the formation of chlorophylls, two pathways of prenylation have been considered: a) the first concerns the prenylation of chlorophyllide a with geranylgeranyl diphosphate (GGPP) to form geranylgeranyl-chlorophyllide a, this latter being then converted through several successive steps of reduction to form chlorophyll a (see chlorophyll a biosynthesis II), and b) the second first converts geranylgeranyl diphosphate to phytyl diphosphate (phyPP, this pathway), this latter compound being prenylated to chlorophyllide a to form chlorophyll a. The former route was detected in plant etioplasts [PMID 7408876], whilst the second was reported in chloroplasts (where tocopherol [PMID 7447462] and phylloquinone [PMID 7274213] also appear to be using route of prenylation using preformed phyPP). Enzyme information: In Arabidopsis thaliana a multifunctional enzyme was shown to be able to catalyze the multiple reduction steps in both routes: GGPP to phyPP as well as GG-chlorophyllide a to chlorophyll a [PMID 9492312].
